# Butanoate metabolism - Gavialis gangeticus (Gharial)
KEGG pathway ggn00650
Organism: Gavialis gangeticus (Gharial) (Eukaryotes > Animals > Reptiles > Crocodylia)
Derived from the reference map by orthology, which does not show that the pathway is active here.
Class: Metabolism > Carbohydrate metabolism

## GABA (gamma-Aminobutyrate) shunt (module M00027, complete in this genome)
(1) L-Glutamate => 4-Aminobutanoate. L-Glutamate <=> 4-Aminobutanoate + CO2 (R00261, EC 4.1.1.15). Catalysed by glutamate decarboxylase: 109291312, GAD1 (109301550).
(2) 4-Aminobutanoate <=> Succinate semialdehyde. 4-Aminobutanoate + 2-Oxoglutarate <=> Succinate semialdehyde + L-Glutamate (R01648, EC 2.6.1.19). Catalysed by 4-aminobutyrate aminotransferase / (S)-3-amino-2-methylpropionate transaminase: ABAT (109290753).
(3) Succinate semialdehyde => Succinate. Succinate semialdehyde + NAD+ + H2O <=> Succinate + NADH + H+ (R00713, EC 1.2.1.24). Catalysed by succinate-semialdehyde dehydrogenase: ALDH5A1 (109302160).

## Ketone body biosynthesis, acetyl-CoA => acetoacetate/3-hydroxybutyrate/acetone (module M00088, partly present)
(1) Acetyl-CoA <=> Acetoacetyl-CoA. 2 Acetyl-CoA <=> CoA + Acetoacetyl-CoA (R00238, EC 2.3.1.9). Catalysed by acetyl-CoA C-acetyltransferase: ACAT1 (109302220), ACAT2 (109304477).
(2) Acetoacetyl-CoA + Acetyl-CoA => (S)-3-Hydroxy-3-methylglutaryl-CoA. (S)-3-Hydroxy-3-methylglutaryl-CoA + CoA <=> Acetyl-CoA + H2O + Acetoacetyl-CoA (R01978, EC 2.3.3.10). Catalysed by hydroxymethylglutaryl-CoA synthase: HMGCS2 (109287047), HMGCS1 (109297851).
(3) (S)-3-Hydroxy-3-methylglutaryl-CoA => Acetoacetate + Acetyl-CoA. (S)-3-Hydroxy-3-methylglutaryl-CoA <=> Acetyl-CoA + Acetoacetate (R01360, EC 4.1.3.4). Catalysed by hydroxymethylglutaryl-CoA lyase: HMGCL (109294127), HMGCLL1 (109299992).
(4) Acetoacetate <=> (R)-3-Hydroxybutanoate. (R)-3-Hydroxybutanoate + NAD+ <=> Acetoacetate + NADH + H+ (R01361, EC 1.1.1.30). Catalysed by 3-hydroxybutyrate dehydrogenase: 109288128, BDH1 (109288130).
(5) From the product of step 3: Acetoacetate => Acetone. Reaction R01366. No gene is listed for this step.

## Further reactions
Acetoacetate <=> Acetoacetyl-CoA. Succinyl-CoA + Acetoacetate <=> Succinate + Acetoacetyl-CoA (R00410, EC 2.8.3.5). Catalysed by 3-oxoacid CoA-transferase: OXCT1 (109298135).
Acetoacetate => Acetoacetyl-CoA. ATP + Acetoacetate + CoA <=> AMP + Diphosphate + Acetoacetyl-CoA (R01357, EC 6.2.1.16). Catalysed by acetoacetyl-CoA synthetase: AACS (109290497).
Butanoyl-CoA => Crotonoyl-CoA. Butanoyl-CoA + FAD <=> FADH2 + Crotonoyl-CoA (R01175, EC 1.3.8.1). Catalysed by butyryl-CoA dehydrogenase: ACADS (109290226).
Crotonoyl-CoA <=> (S)-3-Hydroxybutanoyl-CoA. (S)-3-Hydroxybutanoyl-CoA <=> Crotonoyl-CoA + H2O (R03026, EC 4.2.1.17). Catalysed by enoyl-CoA hydratase / 3-hydroxyacyl-CoA dehydrogenase / 3,2-trans-enoyl-CoA isomerase: EHHADH (109287805); enoyl-CoA hydratase / long-chain 3-hydroxyacyl-CoA dehydrogenase: HADHA (109300077).
(S)-3-Hydroxybutanoyl-CoA <=> Acetoacetyl-CoA. (S)-3-Hydroxybutanoyl-CoA + NAD+ <=> Acetoacetyl-CoA + NADH + H+ (R01975, EC 1.1.1.35). Catalysed by 3-hydroxyacyl-CoA dehydrogenase: HADH (109300931); enoyl-CoA hydratase / 3-hydroxyacyl-CoA dehydrogenase / 3,2-trans-enoyl-CoA isomerase: EHHADH.
2-Oxoglutarate => 2-Hydroxyglutarate. 2-Hydroxyglutarate + FAD <=> 2-Oxoglutarate + FADH2 (R03534, EC 1.1.99.2). Catalysed by 2-hydroxyglutarate dehydrogenase: L2HGDH (109299276).

## Modules complete in this genome
GABA (gamma-Aminobutyrate) shunt (M00027)
